Peptidoglycan recycling in Pseudomonas protegens CHA0

Class: Cell wall biogenesis. Proteins placed by automatic annotation (unreviewed entries).

Member: anhydro-N-acetylmuramic acid kinase (EC 2.7.1.170). Genes: anmK (PFLCHA0_c55620, A0A2C9EUN7)
  1,6-anhydro-N-acetyl-beta-muramate + ATP + H2O = N-acetyl-D-muramate 6-phosphate + ADP + H(+) [RHEA:24952]
Member: UDP-N-acetylmuramate L-alanyl-gamma-D-glutamyl-meso-2,6-diaminoheptanedioate ligase (EC 6.3.2.45). Genes: mpl (PFLCHA0_c54370, A0A2C9EU49)
  UDP-N-acetyl-alpha-D-muramate + L-alanyl-gamma-D-glutamyl-meso-2,6-diaminopimelate + ATP = UDP-N-acetyl-alpha-D-muramoyl-L-alanyl-gamma-D-glutamyl-meso-2,6-diaminopimelate + ADP + phosphate + H(+) [RHEA:29563]
Other members. Genes: nagZ (PFLCHA0_c20060, A0A2C9EJF2)
